Organism: Punica granatum
Source: MapMan bin assignment (PLAZA 5.0)

Genes assigned to this bin (1):
- PGR119G1849

MapMan bin: RNA processing > pre-mRNA splicing > U6-associated LSm accessory ribonucleoprotein complex > component LSm7
Identifier: 16.2.3.7
Parent bin: RNA processing > pre-mRNA splicing > U6-associated LSm accessory ribonucleoprotein complex
